Purine nucleoside salvage in Facklamia languida CCUG 37842

Class: Purine metabolism. Proteins placed by automatic annotation (unreviewed entries).

Member: purine-nucleoside phosphorylase (EC 2.4.2.1). Genes: HMPREF9708_00012 (H3NGM3)
  a purine 2'-deoxy-D-ribonucleoside + phosphate = a purine nucleobase + 2-deoxy-alpha-D-ribose 1-phosphate [RHEA:36431]
